Glycine and Serine Metabolism in Viridibacillus arvi DSM 16317
Subsystem of EMBL GEMs Viridibacillus arvi DSM 16317, a genome-scale metabolic model of Viridibacillus arvi DSM 16317. It holds 12 reactions and 14 genes.
The model file names no subsystems; reactions are grouped by the subsystem or pathway that their identifiers have in BiGG, VMH, KEGG or MetaCyc, so a group may be only a fragment of its pathway.

- L-Alanine + Glyoxylate <=> Glycine + Pyruvate in the cytosol. Alanine glyoxylate aminotransferase  irreversible (EC 2.6.1.44), encoded by AMD00_RS19835.
- L-Serine + 5,6,7,8-Tetrahydrofolate <=> Glycine + H2O + 5,10-Methylenetetrahydrofolate in the cytosol. Glycine hydroxymethyltransferase, reversible (EC 2.1.2.1), encoded by glyA.
- Acetyl-CoA + Glycine <=> L-2-Amino-3-oxobutanoate + Coenzyme A in the cytosol. Glycine C-acetyltransferase (EC 2.3.1.37), encoded by WP_053417976.1.
- Nicotinamide adenine dinucleotide phosphate + D-Serine <=> 2-Aminomalonate semialdehyde + H+ + Nicotinamide adenine dinucleotide phosphate - reduced in the cytosol. D-serine dehydrogenase, encoded by AMD00_RS02440.
- Nicotinamide adenine dinucleotide phosphate + L-Serine <=> 2-Aminomalonate semialdehyde + H+ + Nicotinamide adenine dinucleotide phosphate - reduced in the cytosol. L-serine dehydrogenase (EC 1.1.1.276), encoded by AMD00_RS02440 or AMD00_RS02830.
- ATP + (R)-Glycerate => D-Glycerate 2-phosphate + ADP + H+ in the cytosol. Glycerate kinase (EC 2.7.1.31), encoded by AMD00_RS19880.
- 3-Phospho-D-glycerate + Nicotinamide adenine dinucleotide => 3-Phosphohydroxypyruvate + H+ + Nicotinamide adenine dinucleotide - reduced in the cytosol. Phosphoglycerate dehydrogenase (EC 1.1.1.95), encoded by serA.
- 3-Phosphohydroxypyruvate + L-Glutamate => 2-Oxoglutarate + O-Phospho-L-serine in the cytosol. Phosphoserine transaminase (EC 2.6.1.52), no gene assigned.
- H2O + O2 + Sarcosine => Formaldehyde + Glycine + Hydrogen peroxide in the cytosol. Sarcosine oxidase (EC 1.5.3.1), encoded by solA or AMD00_RS20920.
- D-Serine => Ammonium + Pyruvate in the cytosol. D-serine deaminase (EC 4.3.1.18), encoded by AMD00_RS05460 or AMD00_RS11345.
- L-Serine => Ammonium + Pyruvate in the cytosol. L-serine deaminase (EC 4.3.1.19), encoded by sdaAA and sdaAB.
- Nicotinamide adenine dinucleotide + L-Threonine => L-2-Amino-3-oxobutanoate + H+ + Nicotinamide adenine dinucleotide - reduced in the cytosol. L-threonine dehydrogenase (EC 1.1.1.103), encoded by AMD00_RS00260.

Genes: AMD00_RS19835, AMD00_RS02440, glyA, WP_053417976.1, AMD00_RS19880, AMD00_RS02830, serA, solA, AMD00_RS20920, AMD00_RS05460, AMD00_RS11345, sdaAA, sdaAB, AMD00_RS00260